Organism: Thermonema lapsum. Proteins placed by automatic annotation (unreviewed entries).

Other members. Genes: lspA (FHS56_001521, A0A846MQS6)

Pathway: lipoprotein biosynthesis (signal peptide cleavage) (protein modification) in Thermonema lapsum.
